Regulon: gene05518-v1.0-hybrid targets
Species: Fragaria vesca
Database: PlantRegMap
Method: promoter motif matches that lie in conserved elements or pass the FunTFBS conservation filter

Targets with a functional binding site (FunTFBS) (11):
gene13089-v1.0-hybrid, gene23150-v1.0-hybrid, gene31128-v1.0-hybrid, gene01746-v1.0-hybrid, gene30441-v1.0-hybrid, gene30614-v1.0-hybrid, gene28957-v1.0-hybrid, gene23151-v1.0-hybrid, gene10818-v1.0-hybrid, gene15425-v1.0-hybrid, gene26076-v1.0-hybrid

Targets with a motif in a conserved element (89):
gene00415-v1.0-hybrid gene00879-v1.0-hybrid gene00889-v1.0-hybrid gene01054-v1.0-hybrid gene01489-v1.0-hybrid gene01491-v1.0-hybrid gene01666-v1.0-hybrid gene01825-v1.0-hybrid gene01891-v1.0-hybrid gene01969-v1.0-hybrid gene03030-v1.0-hybrid gene03031-v1.0-hybrid gene03365-v1.0-hybrid gene03676-v1.0-hybrid gene03779-v1.0-hybrid gene03925-v1.0-hybrid gene04328-v1.0-hybrid gene04873-v1.0-hybrid gene04908-v1.0-hybrid gene05057-v1.0-hybrid gene05058-v1.0-hybrid gene05556-v1.0-hybrid gene05566-v1.0-hybrid gene05567-v1.0-hybrid gene05591-v1.0-hybrid
gene06102-v1.0-hybrid gene07068-v1.0-hybrid gene07749-v1.0-hybrid gene08777-v1.0-hybrid gene08876-v1.0-hybrid gene09082-v1.0-hybrid gene09919-v1.0-hybrid gene10162-v1.0-hybrid gene10788-v1.0-hybrid gene11377-v1.0-hybrid gene12740-v1.0-hybrid gene12928-v1.0-hybrid gene13321-v1.0-hybrid gene13430-v1.0-hybrid gene13540-v1.0-hybrid gene14938-v1.0-hybrid gene15090-v1.0-hybrid gene15433-v1.0-hybrid gene15956-v1.0-hybrid gene15967-v1.0-hybrid gene17251-v1.0-hybrid gene17750-v1.0-hybrid gene19171-v1.0-hybrid gene19217-v1.0-hybrid gene19231-v1.0-hybrid
gene20217-v1.0-hybrid gene20291-v1.0-hybrid gene20442-v1.0-hybrid gene21599-v1.0-hybrid gene23342-v1.0-hybrid gene23564-v1.0-hybrid gene24141-v1.0-hybrid gene24690-v1.0-hybrid gene24862-v1.0-hybrid gene25107-v1.0-hybrid gene26758-v1.0-hybrid gene27005-v1.0-hybrid gene27080-v1.0-hybrid gene27196-v1.0-hybrid gene27257-v1.0-hybrid gene27285-v1.0-hybrid gene27317-v1.0-hybrid gene27489-v1.0-hybrid gene27869-v1.0-hybrid gene27990-v1.0-hybrid gene28054-v1.0-hybrid gene28434-v1.0-hybrid gene28708-v1.0-hybrid gene29701-v1.0-hybrid gene29702-v1.0-hybrid
gene29704-v1.0-hybrid gene29895-v1.0-hybrid gene29935-v1.0-hybrid gene30046-v1.0-hybrid gene30099-v1.0-hybrid gene30215-v1.0-hybrid gene30331-v1.0-hybrid gene30514-v1.0-hybrid gene30715-v1.0-hybrid gene30731-v1.0-hybrid gene30883-v1.0-hybrid gene31006-v1.0-hybrid gene32245-v1.0-hybrid gene32335-v1.0-hybrid
